Organism: Amphritea balenae. Proteins placed by automatic annotation (unreviewed entries).

Sub-pathway: glycine from L-threonine
Step 1 of 2: L-threonine 3-dehydrogenase (EC 1.1.1.103). Genes: tdh (EHS89_03050, A0A3P1SXG6)
  L-threonine + NAD(+) = (2S)-2-amino-3-oxobutanoate + NADH + H(+) [RHEA:13161]
Step 2 of 2: glycine C-acetyltransferase (EC 2.3.1.29). Genes: kbl (EHS89_03055, A0A3P1SWI2)
  glycine + acetyl-CoA = (2S)-2-amino-3-oxobutanoate + CoA [RHEA:20736]

Pathway: L-threonine degradation via oxydo-reductase pathway (amino-acid degradation) in Amphritea balenae.
